One subsystem of Gut microbiome atlas model msp_1169c, a genome-scale metabolic model of Sphaerochaeta sp. Phil3 (metagenomic species pangenome msp_1169c): 5 reactions.
The model file names no subsystems; reactions are grouped by the subsystem or pathway that their identifiers have in BiGG, VMH, KEGG or MetaCyc, so a group may be only a fragment of its pathway.

- NADH + O2 + 2 H+ + 3-Methylsalicylate => H2O + NAD + CO2 + 3-Methylcatechol in the cytosol. salicylate,NADH:oxygen oxidoreductase (EC 1.14.13.1), no gene assigned.
- NADH + H+ + 1-Naphthaldehyde => NAD + 1-Naphthalenemethanol in the cytosol. alcohol:NAD+ oxidoreductase (EC 1.1.1.1), no gene assigned.
- NADH + H+ + 2-Naphthaldehyde => NAD + (2-Naphthyl)methanol in the cytosol. alcohol:NAD+ oxidoreductase (EC 1.1.1.1), no gene assigned.
- NADH + O2 + 2 H+ + 4-Hydroxymethylsalicylate => H2O + NAD + CO2 + 4-Hydroxymethylcatechol in the cytosol. salicylate,NADH:oxygen oxidoreductase (EC 1.14.13.1), no gene assigned.
- NADH + O2 + 2 H+ + m-Cresotic acid => H2O + NAD + CO2 + 4-Methylcatechol in the cytosol. salicylate,NADH:oxygen oxidoreductase (EC 1.14.13.1), no gene assigned.

Subsystem: Naphthalene degradation